# Carbon fixation in photosynthetic organisms - Corynebacterium wankanglinii
KEGG pathway cwk00710
Organism: Corynebacterium wankanglinii (Prokaryotes > Bacteria > Actinomycetota > Corynebacterium)
Derived from the reference map by orthology, which does not show that the pathway is active here.
Class: Metabolism > Energy metabolism

Reductive pentose phosphate cycle (Calvin cycle) (module M00165, partly present)
Step 1: CO2 + D-Ribulose 1,5-bisphosphate => 3-Phospho-D-glycerate. Reaction R00024. No gene is listed for this step.
Step 2: 3-Phospho-D-glycerate => 3-Phospho-D-glyceroyl phosphate. ATP + 3-Phospho-D-glycerate <=> ADP + 3-Phospho-D-glyceroyl phosphate (R01512, EC 2.7.2.3). Catalysed by phosphoglycerate kinase: IA203_06835.
Step 3: 3-Phospho-D-glyceroyl phosphate => D-Glyceraldehyde 3-phosphate. D-Glyceraldehyde 3-phosphate + Orthophosphate + NAD+ <=> 3-Phospho-D-glyceroyl phosphate + NADH + H+ (R01061, EC 1.2.1.12). Catalysed by glyceraldehyde 3-phosphate dehydrogenase (phosphorylating): IA203_04195, gap (IA203_06840).
Step 4: D-Glyceraldehyde 3-phosphate <=> Glycerone phosphate (R01015, EC 5.3.1.1). Catalysed by triosephosphate isomerase (TIM): IA203_06830.
Step 5: D-Glyceraldehyde 3-phosphate + Glycerone phosphate => D-Fructose 1,6-bisphosphate. Reaction R01068. No gene is listed for this step.
Step 6: D-Fructose 1,6-bisphosphate => D-Fructose 6-phosphate. D-Fructose 1,6-bisphosphate + H2O <=> D-Fructose 6-phosphate + Orthophosphate (R00762, EC 3.1.3.11). Catalysed by fructose-1,6-bisphosphatase II: glpX (IA203_04545).
Step 7: D-Fructose 6-phosphate + D-Glyceraldehyde 3-phosphate <=> D-Erythrose 4-phosphate + D-Xylulose 5-phosphate (R01067, EC 2.2.1.1). Catalysed by transketolase: IA203_06800.
Step 8: D-Erythrose 4-phosphate + Glycerone phosphate => Sedoheptulose 1,7-bisphosphate. Reaction R01829. No gene is listed for this step.
Step 9: From the product of step 7: D-Erythrose 4-phosphate + D-Fructose 6-phosphate => Sedoheptulose 7-phosphate + D-Glyceraldehyde 3-phosphate. Sedoheptulose 7-phosphate + D-Glyceraldehyde 3-phosphate <=> D-Erythrose 4-phosphate + D-Fructose 6-phosphate (R08575, EC 2.2.1.2). Catalysed by transaldolase: tal (IA203_06805).
Step 10: From the product of step 8: Sedoheptulose 1,7-bisphosphate => Sedoheptulose 7-phosphate. Reaction R01845. No gene is listed for this step.
Step 11: Sedoheptulose 7-phosphate + D-Glyceraldehyde 3-phosphate <=> D-Ribose 5-phosphate + D-Xylulose 5-phosphate (R01641, EC 2.2.1.1). Catalysed by transketolase: IA203_06800.
Step 12: D-Ribose 5-phosphate <=> D-Ribulose 5-phosphate (R01056, EC 5.3.1.6). Catalysed by ribose 5-phosphate isomerase B: IA203_09485.
Step 13: From the product of step 11: D-Xylulose 5-phosphate => D-Ribulose 5-phosphate. D-Ribulose 5-phosphate <=> D-Xylulose 5-phosphate (R01529, EC 5.1.3.1). Catalysed by ribulose-phosphate 3-epimerase: rpe (IA203_06890).
Step 14: D-Ribulose 5-phosphate => D-Ribulose 1,5-bisphosphate. Reaction R01523. No gene is listed for this step.

Further reactions
* Oxaloacetate => (S)-Malate. (S)-Malate + NAD+ <=> Oxaloacetate + NADH + H+ (R00342, EC 1.1.1.37). Catalysed by malate dehydrogenase: IA203_09360.
